L-homocysteine biosynthesis in Kordia periserrulae

Class: Amino-acid biosynthesis. Proteins placed by automatic annotation (unreviewed entries).

Sub-pathway: L-homocysteine from S-adenosyl-L-homocysteine
Step 1 of 1: adenosylhomocysteinase (EC 3.13.2.1). Genes: ahcY (C8N46_10717, A0A2T6BVB8)
  S-adenosyl-L-homocysteine + H2O = L-homocysteine + adenosine [RHEA:21708]
